Organism: Fragaria vesca
Source: PlantRegMap (part 4 of 4)
Method: promoter scan with the factor's binding motif, no further support

Genes with the motif in their promoter, continued:
gene30278-v1.0-hybrid gene18806-v1.0-hybrid gene19588-v1.0-hybrid gene15661-v1.0-hybrid gene20223-v1.0-hybrid gene20682-v1.0-hybrid gene00140-v1.0-hybrid gene29189-v1.0-hybrid gene08792-v1.0-hybrid gene05979-v1.0-hybrid gene07827-v1.0-hybrid gene08306-v1.0-hybrid gene26368-v1.0-hybrid gene03717-v1.0-hybrid gene06843-v1.0-hybrid gene22838-v1.0-hybrid gene10790-v1.0-hybrid gene02671-v1.0-hybrid gene29589-v1.0-hybrid gene25253-v1.0-hybrid gene26141-v1.0-hybrid gene13239-v1.0-hybrid gene01038-v1.0-hybrid gene27573-v1.0-hybrid gene27438-v1.0-hybrid
gene32237-v1.0-hybrid gene09112-v1.0-hybrid gene22299-v1.0-hybrid gene31143-v1.0-hybrid gene25424-v1.0-hybrid gene28625-v1.0-hybrid gene04332-v1.0-hybrid gene08572-v1.0-hybrid gene21747-v1.0-hybrid gene10127-v1.0-hybrid gene19437-v1.0-hybrid gene14229-v1.0-hybrid gene02135-v1.0-hybrid gene30530-v1.0-hybrid gene19540-v1.0-hybrid gene23322-v1.0-hybrid gene16686-v1.0-hybrid gene10122-v1.0-hybrid gene16023-v1.0-hybrid gene02355-v1.0-hybrid gene27493-v1.0-hybrid gene09794-v1.0-hybrid gene26781-v1.0-hybrid gene14415-v1.0-hybrid gene14898-v1.0-hybrid
gene17178-v1.0-hybrid gene18591-v1.0-hybrid gene04495-v1.0-hybrid gene23169-v1.0-hybrid gene20997-v1.0-hybrid gene23527-v1.0-hybrid gene23951-v1.0-hybrid gene00560-v1.0-hybrid gene09862-v1.0-hybrid gene19916-v1.0-hybrid gene25735-v1.0-hybrid gene30554-v1.0-hybrid gene03111-v1.0-hybrid gene09952-v1.0-hybrid gene19936-v1.0-hybrid gene00793-v1.0-hybrid gene31517-v1.0-hybrid gene12723-v1.0-hybrid gene19233-v1.0-hybrid gene24693-v1.0-hybrid gene04405-v1.0-hybrid gene26700-v1.0-hybrid gene06445-v1.0-hybrid gene19758-v1.0-hybrid gene32447-v1.0-hybrid
gene04298-v1.0-hybrid gene17389-v1.0-hybrid gene26990-v1.0-hybrid gene13738-v1.0-hybrid gene05644-v1.0-hybrid gene16334-v1.0-hybrid gene29693-v1.0-hybrid gene29123-v1.0-hybrid gene03759-v1.0-hybrid gene03258-v1.0-hybrid gene18209-v1.0-hybrid gene18326-v1.0-hybrid gene22115-v1.0-hybrid gene13922-v1.0-hybrid gene13131-v1.0-hybrid gene02439-v1.0-hybrid gene20387-v1.0-hybrid gene27458-v1.0-hybrid gene05313-v1.0-hybrid gene10109-v1.0-hybrid gene25221-v1.0-hybrid gene22415-v1.0-hybrid gene27638-v1.0-hybrid gene01411-v1.0-hybrid gene10724-v1.0-hybrid
gene12755-v1.0-hybrid gene28654-v1.0-hybrid gene31282-v1.0-hybrid gene00532-v1.0-hybrid gene13059-v1.0-hybrid gene15616-v1.0-hybrid gene12000-v1.0-hybrid gene28304-v1.0-hybrid gene14422-v1.0-hybrid gene03704-v1.0-hybrid gene26604-v1.0-hybrid gene01144-v1.0-hybrid gene34155-v1.0-hybrid gene11476-v1.0-hybrid gene03231-v1.0-hybrid gene21117-v1.0-hybrid gene15813-v1.0-hybrid gene22336-v1.0-hybrid gene13398-v1.0-hybrid gene17266-v1.0-hybrid gene29657-v1.0-hybrid gene20367-v1.0-hybrid gene07748-v1.0-hybrid gene05832-v1.0-hybrid gene16785-v1.0-hybrid
gene25362-v1.0-hybrid gene11932-v1.0-hybrid gene23278-v1.0-hybrid gene34653-v1.0-hybrid gene09154-v1.0-hybrid gene08721-v1.0-hybrid gene27784-v1.0-hybrid gene32487-v1.0-hybrid gene15263-v1.0-hybrid gene29910-v1.0-hybrid gene20544-v1.0-hybrid gene19309-v1.0-hybrid gene06605-v1.0-hybrid gene25199-v1.0-hybrid gene09327-v1.0-hybrid gene25854-v1.0-hybrid gene31632-v1.0-hybrid gene11267-v1.0-hybrid gene09408-v1.0-hybrid gene01639-v1.0-hybrid gene14910-v1.0-hybrid gene16600-v1.0-hybrid gene13771-v1.0-hybrid gene31320-v1.0-hybrid gene21880-v1.0-hybrid
gene12880-v1.0-hybrid gene06478-v1.0-hybrid gene34212-v1.0-hybrid gene31405-v1.0-hybrid gene01810-v1.0-hybrid gene06378-v1.0-hybrid gene01263-v1.0-hybrid gene27416-v1.0-hybrid gene25452-v1.0-hybrid gene13953-v1.0-hybrid gene25119-v1.0-hybrid gene22399-v1.0-hybrid gene30297-v1.0-hybrid gene20343-v1.0-hybrid gene15354-v1.0-hybrid gene20972-v1.0-hybrid gene04915-v1.0-hybrid gene13513-v1.0-hybrid gene27435-v1.0-hybrid gene17333-v1.0-hybrid gene24361-v1.0-hybrid gene19300-v1.0-hybrid gene18971-v1.0-hybrid gene13857-v1.0-hybrid gene15552-v1.0-hybrid
gene23203-v1.0-hybrid gene06332-v1.0-hybrid gene08618-v1.0-hybrid gene17001-v1.0-hybrid gene08899-v1.0-hybrid gene14135-v1.0-hybrid gene20197-v1.0-hybrid gene30520-v1.0-hybrid gene27166-v1.0-hybrid gene00262-v1.0-hybrid gene19695-v1.0-hybrid gene27248-v1.0-hybrid gene08503-v1.0-hybrid gene23813-v1.0-hybrid gene29282-v1.0-hybrid gene28589-v1.0-hybrid gene14151-v1.0-hybrid gene25020-v1.0-hybrid gene25242-v1.0-hybrid gene07826-v1.0-hybrid gene05020-v1.0-hybrid gene25825-v1.0-hybrid gene00600-v1.0-hybrid gene23718-v1.0-hybrid gene14876-v1.0-hybrid
gene29165-v1.0-hybrid gene07471-v1.0-hybrid gene32106-v1.0-hybrid gene04824-v1.0-hybrid gene30738-v1.0-hybrid gene28179-v1.0-hybrid gene23852-v1.0-hybrid gene18863-v1.0-hybrid gene02340-v1.0-hybrid gene19139-v1.0-hybrid gene00239-v1.0-hybrid gene24744-v1.0-hybrid gene31262-v1.0-hybrid gene19412-v1.0-hybrid gene20924-v1.0-hybrid gene31685-v1.0-hybrid gene31976-v1.0-hybrid gene13224-v1.0-hybrid gene29389-v1.0-hybrid gene18714-v1.0-hybrid gene27104-v1.0-hybrid gene05470-v1.0-hybrid gene26149-v1.0-hybrid gene24374-v1.0-hybrid gene30039-v1.0-hybrid
gene31629-v1.0-hybrid gene31038-v1.0-hybrid gene06824-v1.0-hybrid gene31302-v1.0-hybrid gene24604-v1.0-hybrid gene32138-v1.0-hybrid gene31057-v1.0-hybrid gene05771-v1.0-hybrid gene29355-v1.0-hybrid gene00900-v1.0-hybrid gene16691-v1.0-hybrid gene00333-v1.0-hybrid gene30054-v1.0-hybrid gene22779-v1.0-hybrid gene22440-v1.0-hybrid gene16274-v1.0-hybrid gene13619-v1.0-hybrid gene23916-v1.0-hybrid gene15120-v1.0-hybrid gene28746-v1.0-hybrid gene10215-v1.0-hybrid gene25278-v1.0-hybrid gene28618-v1.0-hybrid gene20861-v1.0-hybrid gene12661-v1.0-hybrid
gene29640-v1.0-hybrid gene06385-v1.0-hybrid gene05138-v1.0-hybrid gene00182-v1.0-hybrid gene16493-v1.0-hybrid gene11997-v1.0-hybrid gene22454-v1.0-hybrid gene03642-v1.0-hybrid gene14609-v1.0-hybrid gene25018-v1.0-hybrid gene10506-v1.0-hybrid gene26838-v1.0-hybrid gene20320-v1.0-hybrid gene28794-v1.0-hybrid gene00379-v1.0-hybrid gene30879-v1.0-hybrid gene25753-v1.0-hybrid gene35142-v1.0-hybrid gene03262-v1.0-hybrid gene01712-v1.0-hybrid gene28856-v1.0-hybrid gene08071-v1.0-hybrid gene07412-v1.0-hybrid gene02066-v1.0-hybrid gene10863-v1.0-hybrid
gene05716-v1.0-hybrid gene27124-v1.0-hybrid gene09120-v1.0-hybrid gene21318-v1.0-hybrid gene11779-v1.0-hybrid gene28814-v1.0-hybrid gene13304-v1.0-hybrid gene20206-v1.0-hybrid gene16192-v1.0-hybrid gene02154-v1.0-hybrid gene14615-v1.0-hybrid gene20961-v1.0-hybrid gene05492-v1.0-hybrid gene15980-v1.0-hybrid gene05883-v1.0-hybrid gene34876-v1.0-hybrid gene00628-v1.0-hybrid gene12386-v1.0-hybrid gene01154-v1.0-hybrid gene05605-v1.0-hybrid gene08510-v1.0-hybrid gene05310-v1.0-hybrid gene09056-v1.0-hybrid gene16048-v1.0-hybrid gene01145-v1.0-hybrid
gene18988-v1.0-hybrid gene31740-v1.0-hybrid gene14590-v1.0-hybrid gene01152-v1.0-hybrid gene23883-v1.0-hybrid gene06827-v1.0-hybrid gene31490-v1.0-hybrid gene26685-v1.0-hybrid gene28379-v1.0-hybrid gene04274-v1.0-hybrid gene03980-v1.0-hybrid gene23758-v1.0-hybrid gene21524-v1.0-hybrid gene16858-v1.0-hybrid gene01647-v1.0-hybrid gene31425-v1.0-hybrid gene03506-v1.0-hybrid gene34655-v1.0-hybrid gene09967-v1.0-hybrid gene24963-v1.0-hybrid gene21871-v1.0-hybrid gene34247-v1.0-hybrid gene01012-v1.0-hybrid gene02658-v1.0-hybrid gene31464-v1.0-hybrid
gene22743-v1.0-hybrid gene34594-v1.0-hybrid gene10760-v1.0-hybrid gene32315-v1.0-hybrid gene02007-v1.0-hybrid gene32658-v1.0-hybrid gene23373-v1.0-hybrid gene12471-v1.0-hybrid gene18286-v1.0-hybrid gene22123-v1.0-hybrid gene14053-v1.0-hybrid gene18657-v1.0-hybrid gene24631-v1.0-hybrid gene30470-v1.0-hybrid gene17284-v1.0-hybrid gene21721-v1.0-hybrid gene23214-v1.0-hybrid gene07609-v1.0-hybrid gene00162-v1.0-hybrid gene14780-v1.0-hybrid gene21170-v1.0-hybrid gene00728-v1.0-hybrid gene01153-v1.0-hybrid gene21471-v1.0-hybrid gene07906-v1.0-hybrid
gene15481-v1.0-hybrid gene16235-v1.0-hybrid gene09397-v1.0-hybrid gene14004-v1.0-hybrid gene08043-v1.0-hybrid gene03605-v1.0-hybrid gene10801-v1.0-hybrid gene01585-v1.0-hybrid gene15327-v1.0-hybrid gene25172-v1.0-hybrid gene22606-v1.0-hybrid gene19085-v1.0-hybrid gene23706-v1.0-hybrid gene08028-v1.0-hybrid gene23024-v1.0-hybrid gene06417-v1.0-hybrid gene10505-v1.0-hybrid gene07867-v1.0-hybrid gene11217-v1.0-hybrid gene09249-v1.0-hybrid gene15260-v1.0-hybrid gene27851-v1.0-hybrid gene25399-v1.0-hybrid gene08654-v1.0-hybrid gene01394-v1.0-hybrid
gene00215-v1.0-hybrid gene28651-v1.0-hybrid gene12396-v1.0-hybrid gene34404-v1.0-hybrid gene08450-v1.0-hybrid gene26865-v1.0-hybrid gene17621-v1.0-hybrid gene12636-v1.0-hybrid gene10657-v1.0-hybrid gene18221-v1.0-hybrid gene03517-v1.0-hybrid gene24068-v1.0-hybrid gene25370-v1.0-hybrid gene29022-v1.0-hybrid gene08063-v1.0-hybrid gene21940-v1.0-hybrid gene17858-v1.0-hybrid gene05203-v1.0-hybrid gene00945-v1.0-hybrid gene21016-v1.0-hybrid gene20054-v1.0-hybrid gene17352-v1.0-hybrid gene15183-v1.0-hybrid gene02196-v1.0-hybrid gene07872-v1.0-hybrid
gene12968-v1.0-hybrid gene14429-v1.0-hybrid gene30155-v1.0-hybrid gene19241-v1.0-hybrid gene34614-v1.0-hybrid gene06858-v1.0-hybrid gene21335-v1.0-hybrid gene27593-v1.0-hybrid gene20826-v1.0-hybrid gene27257-v1.0-hybrid gene16814-v1.0-hybrid gene00372-v1.0-hybrid gene25447-v1.0-hybrid gene00980-v1.0-hybrid gene19299-v1.0-hybrid gene15003-v1.0-hybrid gene29786-v1.0-hybrid gene30825-v1.0-hybrid gene11225-v1.0-hybrid gene28855-v1.0-hybrid gene30839-v1.0-hybrid gene24268-v1.0-hybrid gene08882-v1.0-hybrid gene20636-v1.0-hybrid gene15768-v1.0-hybrid
gene06287-v1.0-hybrid gene01876-v1.0-hybrid gene25165-v1.0-hybrid gene25959-v1.0-hybrid gene03114-v1.0-hybrid gene33969-v1.0-hybrid gene24613-v1.0-hybrid gene06071-v1.0-hybrid gene30976-v1.0-hybrid gene28490-v1.0-hybrid gene02185-v1.0-hybrid gene22731-v1.0-hybrid gene06409-v1.0-hybrid gene01351-v1.0-hybrid gene03127-v1.0-hybrid gene28375-v1.0-hybrid gene17827-v1.0-hybrid gene30522-v1.0-hybrid gene26258-v1.0-hybrid gene21770-v1.0-hybrid gene03417-v1.0-hybrid gene22185-v1.0-hybrid gene23580-v1.0-hybrid gene21523-v1.0-hybrid gene25218-v1.0-hybrid
gene23069-v1.0-hybrid gene17810-v1.0-hybrid gene05677-v1.0-hybrid gene01863-v1.0-hybrid gene11680-v1.0-hybrid gene00883-v1.0-hybrid gene32571-v1.0-hybrid gene22529-v1.0-hybrid gene04273-v1.0-hybrid gene31763-v1.0-hybrid gene29140-v1.0-hybrid gene04415-v1.0-hybrid gene06125-v1.0-hybrid gene23625-v1.0-hybrid gene23443-v1.0-hybrid gene12258-v1.0-hybrid gene34935-v1.0-hybrid gene32066-v1.0-hybrid gene18660-v1.0-hybrid gene25978-v1.0-hybrid gene01204-v1.0-hybrid gene07891-v1.0-hybrid gene09632-v1.0-hybrid gene28309-v1.0-hybrid gene11005-v1.0-hybrid
gene13330-v1.0-hybrid gene01196-v1.0-hybrid gene05608-v1.0-hybrid gene20851-v1.0-hybrid gene13288-v1.0-hybrid gene06407-v1.0-hybrid gene34315-v1.0-hybrid gene30205-v1.0-hybrid gene06622-v1.0-hybrid gene13101-v1.0-hybrid gene00763-v1.0-hybrid gene32583-v1.0-hybrid gene27053-v1.0-hybrid gene30851-v1.0-hybrid gene03259-v1.0-hybrid gene10869-v1.0-hybrid gene08067-v1.0-hybrid gene13237-v1.0-hybrid gene15712-v1.0-hybrid gene01045-v1.0-hybrid gene30131-v1.0-hybrid gene00825-v1.0-hybrid gene30750-v1.0-hybrid gene01787-v1.0-hybrid gene09227-v1.0-hybrid
gene08400-v1.0-hybrid gene23208-v1.0-hybrid gene31548-v1.0-hybrid gene26336-v1.0-hybrid gene13990-v1.0-hybrid gene17101-v1.0-hybrid gene09728-v1.0-hybrid gene21800-v1.0-hybrid gene18478-v1.0-hybrid gene28218-v1.0-hybrid gene19828-v1.0-hybrid gene05274-v1.0-hybrid gene14403-v1.0-hybrid gene14885-v1.0-hybrid gene31804-v1.0-hybrid gene14969-v1.0-hybrid gene13554-v1.0-hybrid gene17057-v1.0-hybrid gene25145-v1.0-hybrid gene20975-v1.0-hybrid gene24133-v1.0-hybrid gene03031-v1.0-hybrid gene31261-v1.0-hybrid gene11031-v1.0-hybrid gene00347-v1.0-hybrid
gene03750-v1.0-hybrid gene15561-v1.0-hybrid gene04893-v1.0-hybrid gene24027-v1.0-hybrid gene24561-v1.0-hybrid gene13436-v1.0-hybrid gene27131-v1.0-hybrid gene17088-v1.0-hybrid gene21313-v1.0-hybrid gene06310-v1.0-hybrid gene27942-v1.0-hybrid gene15370-v1.0-hybrid gene07839-v1.0-hybrid gene12992-v1.0-hybrid gene28742-v1.0-hybrid gene15388-v1.0-hybrid gene03359-v1.0-hybrid gene13863-v1.0-hybrid gene26737-v1.0-hybrid gene02178-v1.0-hybrid gene16491-v1.0-hybrid gene19948-v1.0-hybrid gene18334-v1.0-hybrid gene05207-v1.0-hybrid gene00968-v1.0-hybrid
gene34325-v1.0-hybrid gene09148-v1.0-hybrid gene29828-v1.0-hybrid gene25360-v1.0-hybrid gene32141-v1.0-hybrid gene28418-v1.0-hybrid gene29305-v1.0-hybrid gene10578-v1.0-hybrid gene27610-v1.0-hybrid gene08682-v1.0-hybrid gene03419-v1.0-hybrid gene00747-v1.0-hybrid gene05418-v1.0-hybrid gene22806-v1.0-hybrid gene22749-v1.0-hybrid gene05825-v1.0-hybrid gene24569-v1.0-hybrid gene06063-v1.0-hybrid gene30988-v1.0-hybrid gene11061-v1.0-hybrid gene28188-v1.0-hybrid gene02595-v1.0-hybrid gene26859-v1.0-hybrid gene05711-v1.0-hybrid gene24787-v1.0-hybrid
gene09845-v1.0-hybrid gene09733-v1.0-hybrid gene20108-v1.0-hybrid gene29511-v1.0-hybrid gene10123-v1.0-hybrid gene14611-v1.0-hybrid gene17448-v1.0-hybrid gene27023-v1.0-hybrid gene01767-v1.0-hybrid gene29593-v1.0-hybrid gene26009-v1.0-hybrid gene35064-v1.0-hybrid gene30141-v1.0-hybrid gene34669-v1.0-hybrid gene27412-v1.0-hybrid gene11962-v1.0-hybrid gene08648-v1.0-hybrid gene08021-v1.0-hybrid gene22766-v1.0-hybrid gene10073-v1.0-hybrid gene20287-v1.0-hybrid gene07433-v1.0-hybrid gene23839-v1.0-hybrid gene08431-v1.0-hybrid gene05727-v1.0-hybrid
gene17160-v1.0-hybrid gene23448-v1.0-hybrid gene21304-v1.0-hybrid gene01920-v1.0-hybrid gene34905-v1.0-hybrid gene15009-v1.0-hybrid gene12949-v1.0-hybrid gene12560-v1.0-hybrid gene28079-v1.0-hybrid gene01187-v1.0-hybrid gene03613-v1.0-hybrid gene29892-v1.0-hybrid gene34575-v1.0-hybrid gene23710-v1.0-hybrid gene19882-v1.0-hybrid gene12251-v1.0-hybrid gene09189-v1.0-hybrid gene21129-v1.0-hybrid gene10779-v1.0-hybrid gene14353-v1.0-hybrid gene16000-v1.0-hybrid gene21931-v1.0-hybrid gene05012-v1.0-hybrid gene11388-v1.0-hybrid gene33422-v1.0-hybrid
gene17789-v1.0-hybrid gene35056-v1.0-hybrid gene02566-v1.0-hybrid gene24911-v1.0-hybrid gene16010-v1.0-hybrid gene23423-v1.0-hybrid gene06322-v1.0-hybrid gene15299-v1.0-hybrid gene02182-v1.0-hybrid gene18270-v1.0-hybrid gene30062-v1.0-hybrid gene28733-v1.0-hybrid gene29659-v1.0-hybrid gene35099-v1.0-hybrid gene24063-v1.0-hybrid gene00303-v1.0-hybrid gene21417-v1.0-hybrid gene32286-v1.0-hybrid gene06468-v1.0-hybrid gene03925-v1.0-hybrid gene12037-v1.0-hybrid gene01875-v1.0-hybrid gene32119-v1.0-hybrid gene21919-v1.0-hybrid gene03028-v1.0-hybrid
gene26461-v1.0-hybrid gene22341-v1.0-hybrid gene05132-v1.0-hybrid gene11205-v1.0-hybrid gene15027-v1.0-hybrid gene16539-v1.0-hybrid gene14691-v1.0-hybrid gene01895-v1.0-hybrid gene11198-v1.0-hybrid gene04454-v1.0-hybrid gene15742-v1.0-hybrid gene08224-v1.0-hybrid gene09128-v1.0-hybrid gene01441-v1.0-hybrid gene00677-v1.0-hybrid gene08454-v1.0-hybrid gene07958-v1.0-hybrid gene11068-v1.0-hybrid gene28059-v1.0-hybrid gene24222-v1.0-hybrid gene28456-v1.0-hybrid gene23281-v1.0-hybrid gene27954-v1.0-hybrid gene08964-v1.0-hybrid gene25814-v1.0-hybrid
gene05773-v1.0-hybrid gene01799-v1.0-hybrid gene03916-v1.0-hybrid gene20881-v1.0-hybrid gene00780-v1.0-hybrid gene34963-v1.0-hybrid gene02652-v1.0-hybrid gene11988-v1.0-hybrid gene11374-v1.0-hybrid gene21494-v1.0-hybrid gene23427-v1.0-hybrid gene29996-v1.0-hybrid gene27755-v1.0-hybrid gene14879-v1.0-hybrid gene05513-v1.0-hybrid gene20897-v1.0-hybrid gene03269-v1.0-hybrid gene12474-v1.0-hybrid gene03781-v1.0-hybrid gene03290-v1.0-hybrid gene13055-v1.0-hybrid gene10501-v1.0-hybrid gene14066-v1.0-hybrid gene04371-v1.0-hybrid gene17423-v1.0-hybrid
gene00209-v1.0-hybrid gene02396-v1.0-hybrid gene28501-v1.0-hybrid gene28298-v1.0-hybrid gene19537-v1.0-hybrid gene13879-v1.0-hybrid gene06047-v1.0-hybrid gene00172-v1.0-hybrid gene28075-v1.0-hybrid gene28524-v1.0-hybrid gene27509-v1.0-hybrid gene29050-v1.0-hybrid gene27743-v1.0-hybrid gene24119-v1.0-hybrid gene19408-v1.0-hybrid gene32679-v1.0-hybrid gene30542-v1.0-hybrid gene08305-v1.0-hybrid gene14065-v1.0-hybrid gene07628-v1.0-hybrid gene13506-v1.0-hybrid gene11430-v1.0-hybrid gene12936-v1.0-hybrid gene29083-v1.0-hybrid gene28343-v1.0-hybrid
gene21205-v1.0-hybrid gene17580-v1.0-hybrid gene27701-v1.0-hybrid gene20800-v1.0-hybrid gene09858-v1.0-hybrid gene00877-v1.0-hybrid gene05019-v1.0-hybrid gene17442-v1.0-hybrid gene16784-v1.0-hybrid gene13909-v1.0-hybrid gene21001-v1.0-hybrid gene31569-v1.0-hybrid gene18711-v1.0-hybrid gene14041-v1.0-hybrid gene26423-v1.0-hybrid gene17111-v1.0-hybrid gene17908-v1.0-hybrid gene00601-v1.0-hybrid gene17232-v1.0-hybrid gene32130-v1.0-hybrid gene32204-v1.0-hybrid gene07499-v1.0-hybrid gene23466-v1.0-hybrid gene21521-v1.0-hybrid gene30317-v1.0-hybrid
gene22432-v1.0-hybrid gene13950-v1.0-hybrid gene03660-v1.0-hybrid gene32011-v1.0-hybrid gene31092-v1.0-hybrid gene00744-v1.0-hybrid gene13550-v1.0-hybrid gene20219-v1.0-hybrid gene11883-v1.0-hybrid gene30329-v1.0-hybrid gene34835-v1.0-hybrid gene23830-v1.0-hybrid gene21538-v1.0-hybrid gene32034-v1.0-hybrid gene28172-v1.0-hybrid gene22987-v1.0-hybrid gene28640-v1.0-hybrid gene24560-v1.0-hybrid gene16567-v1.0-hybrid gene19040-v1.0-hybrid gene20579-v1.0-hybrid gene05395-v1.0-hybrid gene05167-v1.0-hybrid gene24898-v1.0-hybrid gene18028-v1.0-hybrid
gene05064-v1.0-hybrid gene27614-v1.0-hybrid gene11807-v1.0-hybrid gene18211-v1.0-hybrid gene24470-v1.0-hybrid gene19642-v1.0-hybrid gene02538-v1.0-hybrid gene23410-v1.0-hybrid gene22197-v1.0-hybrid gene24118-v1.0-hybrid gene22226-v1.0-hybrid gene13051-v1.0-hybrid gene30493-v1.0-hybrid gene24021-v1.0-hybrid gene16465-v1.0-hybrid gene32284-v1.0-hybrid gene14952-v1.0-hybrid gene03427-v1.0-hybrid gene21882-v1.0-hybrid gene29844-v1.0-hybrid gene00148-v1.0-hybrid gene23042-v1.0-hybrid gene08943-v1.0-hybrid gene15103-v1.0-hybrid gene05685-v1.0-hybrid
gene31383-v1.0-hybrid gene00330-v1.0-hybrid gene09565-v1.0-hybrid gene18424-v1.0-hybrid gene11862-v1.0-hybrid gene13006-v1.0-hybrid gene16710-v1.0-hybrid gene09360-v1.0-hybrid gene03606-v1.0-hybrid gene15313-v1.0-hybrid gene14820-v1.0-hybrid gene09131-v1.0-hybrid gene05557-v1.0-hybrid gene25225-v1.0-hybrid gene29306-v1.0-hybrid gene21623-v1.0-hybrid gene03002-v1.0-hybrid gene23334-v1.0-hybrid gene14096-v1.0-hybrid gene31863-v1.0-hybrid gene25515-v1.0-hybrid gene31020-v1.0-hybrid gene03932-v1.0-hybrid gene19844-v1.0-hybrid gene26177-v1.0-hybrid
gene31003-v1.0-hybrid gene33932-v1.0-hybrid gene29265-v1.0-hybrid gene31488-v1.0-hybrid gene32125-v1.0-hybrid gene03543-v1.0-hybrid gene02278-v1.0-hybrid gene10842-v1.0-hybrid gene05974-v1.0-hybrid gene13249-v1.0-hybrid gene05887-v1.0-hybrid gene07564-v1.0-hybrid gene10746-v1.0-hybrid gene08991-v1.0-hybrid gene08797-v1.0-hybrid gene29167-v1.0-hybrid gene11191-v1.0-hybrid gene14819-v1.0-hybrid gene08651-v1.0-hybrid gene03182-v1.0-hybrid gene34842-v1.0-hybrid gene21431-v1.0-hybrid gene01135-v1.0-hybrid gene10694-v1.0-hybrid gene03486-v1.0-hybrid
gene16832-v1.0-hybrid gene15953-v1.0-hybrid gene17524-v1.0-hybrid gene16115-v1.0-hybrid gene03229-v1.0-hybrid gene22810-v1.0-hybrid gene16695-v1.0-hybrid gene19243-v1.0-hybrid gene29019-v1.0-hybrid gene21793-v1.0-hybrid gene26105-v1.0-hybrid gene31638-v1.0-hybrid gene03200-v1.0-hybrid gene03176-v1.0-hybrid gene14785-v1.0-hybrid gene13549-v1.0-hybrid gene06364-v1.0-hybrid gene14718-v1.0-hybrid gene13306-v1.0-hybrid gene27344-v1.0-hybrid gene28569-v1.0-hybrid gene25933-v1.0-hybrid gene19494-v1.0-hybrid gene23525-v1.0-hybrid gene03438-v1.0-hybrid
gene19181-v1.0-hybrid gene24175-v1.0-hybrid gene00573-v1.0-hybrid gene01629-v1.0-hybrid gene23397-v1.0-hybrid gene34239-v1.0-hybrid gene25810-v1.0-hybrid gene23336-v1.0-hybrid gene05996-v1.0-hybrid gene06768-v1.0-hybrid gene06914-v1.0-hybrid gene14624-v1.0-hybrid gene15321-v1.0-hybrid gene18658-v1.0-hybrid gene04272-v1.0-hybrid gene10429-v1.0-hybrid gene07630-v1.0-hybrid gene18941-v1.0-hybrid gene29210-v1.0-hybrid gene10037-v1.0-hybrid gene23612-v1.0-hybrid gene32277-v1.0-hybrid gene30337-v1.0-hybrid gene13193-v1.0-hybrid gene11451-v1.0-hybrid
gene23529-v1.0-hybrid gene23092-v1.0-hybrid gene11197-v1.0-hybrid gene01081-v1.0-hybrid gene07689-v1.0-hybrid gene27042-v1.0-hybrid gene01720-v1.0-hybrid gene33997-v1.0-hybrid gene23619-v1.0-hybrid gene16230-v1.0-hybrid gene09428-v1.0-hybrid gene22280-v1.0-hybrid gene21758-v1.0-hybrid gene21568-v1.0-hybrid gene00406-v1.0-hybrid gene02113-v1.0-hybrid gene02684-v1.0-hybrid gene09642-v1.0-hybrid gene19769-v1.0-hybrid gene26983-v1.0-hybrid gene08194-v1.0-hybrid gene19931-v1.0-hybrid gene11549-v1.0-hybrid gene04902-v1.0-hybrid gene14470-v1.0-hybrid
gene25921-v1.0-hybrid gene30443-v1.0-hybrid gene30896-v1.0-hybrid gene17556-v1.0-hybrid gene32684-v1.0-hybrid gene30571-v1.0-hybrid gene15582-v1.0-hybrid gene28052-v1.0-hybrid gene25422-v1.0-hybrid gene00351-v1.0-hybrid gene19550-v1.0-hybrid gene09152-v1.0-hybrid gene27476-v1.0-hybrid gene18962-v1.0-hybrid gene23480-v1.0-hybrid gene02069-v1.0-hybrid gene21359-v1.0-hybrid gene15789-v1.0-hybrid gene10459-v1.0-hybrid gene27688-v1.0-hybrid gene27345-v1.0-hybrid gene24953-v1.0-hybrid gene03720-v1.0-hybrid gene12420-v1.0-hybrid gene20332-v1.0-hybrid
gene09555-v1.0-hybrid gene00224-v1.0-hybrid gene03944-v1.0-hybrid gene12241-v1.0-hybrid gene06707-v1.0-hybrid gene31322-v1.0-hybrid gene27978-v1.0-hybrid gene23604-v1.0-hybrid gene04228-v1.0-hybrid gene01984-v1.0-hybrid gene06299-v1.0-hybrid gene20248-v1.0-hybrid gene32608-v1.0-hybrid gene32443-v1.0-hybrid gene10285-v1.0-hybrid gene31866-v1.0-hybrid gene11043-v1.0-hybrid gene22077-v1.0-hybrid gene30814-v1.0-hybrid gene06678-v1.0-hybrid gene07045-v1.0-hybrid gene21299-v1.0-hybrid gene04897-v1.0-hybrid gene08744-v1.0-hybrid gene30300-v1.0-hybrid
gene17213-v1.0-hybrid gene19825-v1.0-hybrid gene32524-v1.0-hybrid gene20867-v1.0-hybrid gene22112-v1.0-hybrid gene13167-v1.0-hybrid gene18098-v1.0-hybrid gene07875-v1.0-hybrid gene00904-v1.0-hybrid gene23325-v1.0-hybrid gene15346-v1.0-hybrid gene28223-v1.0-hybrid gene26198-v1.0-hybrid gene06032-v1.0-hybrid gene02427-v1.0-hybrid gene16217-v1.0-hybrid gene19681-v1.0-hybrid gene26659-v1.0-hybrid gene23978-v1.0-hybrid gene07680-v1.0-hybrid gene10522-v1.0-hybrid gene10900-v1.0-hybrid gene24752-v1.0-hybrid gene19291-v1.0-hybrid gene35153-v1.0-hybrid
gene20912-v1.0-hybrid gene27258-v1.0-hybrid gene26042-v1.0-hybrid gene10508-v1.0-hybrid gene05705-v1.0-hybrid gene17533-v1.0-hybrid gene10545-v1.0-hybrid gene29232-v1.0-hybrid gene25464-v1.0-hybrid gene10478-v1.0-hybrid gene09442-v1.0-hybrid gene11632-v1.0-hybrid gene04977-v1.0-hybrid gene25448-v1.0-hybrid gene15424-v1.0-hybrid gene05060-v1.0-hybrid gene23946-v1.0-hybrid gene05187-v1.0-hybrid gene32611-v1.0-hybrid gene16991-v1.0-hybrid gene24140-v1.0-hybrid gene02224-v1.0-hybrid gene25974-v1.0-hybrid gene24793-v1.0-hybrid gene16917-v1.0-hybrid
gene06916-v1.0-hybrid gene01550-v1.0-hybrid gene27253-v1.0-hybrid gene10611-v1.0-hybrid gene24305-v1.0-hybrid gene07980-v1.0-hybrid gene22300-v1.0-hybrid gene04776-v1.0-hybrid gene35084-v1.0-hybrid gene05867-v1.0-hybrid gene10614-v1.0-hybrid gene25307-v1.0-hybrid gene20908-v1.0-hybrid gene05303-v1.0-hybrid gene21806-v1.0-hybrid gene11341-v1.0-hybrid gene05584-v1.0-hybrid gene31145-v1.0-hybrid gene10517-v1.0-hybrid gene10293-v1.0-hybrid gene16232-v1.0-hybrid gene27982-v1.0-hybrid gene08680-v1.0-hybrid gene00525-v1.0-hybrid gene08365-v1.0-hybrid
gene24918-v1.0-hybrid gene02275-v1.0-hybrid gene20787-v1.0-hybrid gene24731-v1.0-hybrid gene14964-v1.0-hybrid gene09523-v1.0-hybrid gene12713-v1.0-hybrid gene09298-v1.0-hybrid gene32592-v1.0-hybrid gene11857-v1.0-hybrid gene12580-v1.0-hybrid gene30558-v1.0-hybrid gene18412-v1.0-hybrid gene09034-v1.0-hybrid gene00575-v1.0-hybrid gene11176-v1.0-hybrid gene25197-v1.0-hybrid gene14985-v1.0-hybrid gene12771-v1.0-hybrid gene23043-v1.0-hybrid gene06112-v1.0-hybrid gene19143-v1.0-hybrid gene24794-v1.0-hybrid gene15135-v1.0-hybrid gene24339-v1.0-hybrid
gene13102-v1.0-hybrid gene15291-v1.0-hybrid gene09749-v1.0-hybrid gene05864-v1.0-hybrid gene20207-v1.0-hybrid gene26762-v1.0-hybrid gene23893-v1.0-hybrid gene25718-v1.0-hybrid gene15324-v1.0-hybrid gene04442-v1.0-hybrid gene01512-v1.0-hybrid gene06834-v1.0-hybrid gene23676-v1.0-hybrid gene25724-v1.0-hybrid gene17629-v1.0-hybrid gene11087-v1.0-hybrid gene29687-v1.0-hybrid gene02000-v1.0-hybrid gene25873-v1.0-hybrid gene04392-v1.0-hybrid gene16109-v1.0-hybrid gene04286-v1.0-hybrid gene03055-v1.0-hybrid gene12770-v1.0-hybrid gene17364-v1.0-hybrid
gene05010-v1.0-hybrid gene18371-v1.0-hybrid gene10757-v1.0-hybrid gene02701-v1.0-hybrid gene16679-v1.0-hybrid gene13586-v1.0-hybrid gene26531-v1.0-hybrid gene04543-v1.0-hybrid gene08025-v1.0-hybrid gene09069-v1.0-hybrid gene09966-v1.0-hybrid gene23956-v1.0-hybrid gene12232-v1.0-hybrid gene16336-v1.0-hybrid gene30971-v1.0-hybrid gene04441-v1.0-hybrid gene24251-v1.0-hybrid gene01225-v1.0-hybrid gene16717-v1.0-hybrid gene03763-v1.0-hybrid gene24894-v1.0-hybrid gene09064-v1.0-hybrid gene02770-v1.0-hybrid gene01636-v1.0-hybrid gene22029-v1.0-hybrid
gene25442-v1.0-hybrid gene16219-v1.0-hybrid gene23736-v1.0-hybrid gene14244-v1.0-hybrid gene17362-v1.0-hybrid gene01169-v1.0-hybrid gene34381-v1.0-hybrid gene19433-v1.0-hybrid gene21250-v1.0-hybrid gene22318-v1.0-hybrid gene28057-v1.0-hybrid gene06343-v1.0-hybrid gene08088-v1.0-hybrid

Regulon: gene29433-v1.0-hybrid targets
